Pathway: Pyruvate metabolism - Aegicerorhabdus qinzhovensis
KEGG pathway aqn00620
Organism: Aegicerorhabdus qinzhovensis (Prokaryotes > Bacteria > other Gammaproteobacteria > Aegicerorhabdus)
Derived from the reference map by orthology, which does not show that the pathway is active here.
Only part of this genome's gene assignments is listed here.
Class: Metabolism > Carbohydrate metabolism

Reactions
  Enzyme N6-(dihydrolipoyl)lysine <=> Enzyme N6-(lipoyl)lysine. Enzyme N6-(dihydrolipoyl)lysine + NAD+ <=> Enzyme N6-(lipoyl)lysine + NADH + H+ (R07618, EC 1.8.1.4). Catalysed by dihydrolipoyl dehydrogenase: lpdA (WDB71_01840).
  Phosphoenolpyruvate => Pyruvate. ATP + Pyruvate <=> ADP + Phosphoenolpyruvate (R00200, EC 2.7.1.40). Catalysed by pyruvate kinase: pyk (WDB71_08555).
  Acetate <=> Acetyl adenylate. ATP + Acetate <=> Diphosphate + Acetyl adenylate (R00316, EC 6.2.1.1). Catalysed by acetyl-CoA synthetase: acs (WDB71_08035).
  Acetyl adenylate <=> Acetyl-CoA. Acetyl adenylate + CoA <=> AMP + Acetyl-CoA (R00236, EC 6.2.1.1). Catalysed by acetyl-CoA synthetase: acs.
  Acetyl-CoA => Malonyl-CoA. ATP + Acetyl-CoA + HCO3- <=> ADP + Orthophosphate + Malonyl-CoA (R00742, EC 6.4.1.2). Catalysed by acetyl-CoA carboxylase, biotin carboxylase subunit: accC (WDB71_13570).
  Phosphoenolpyruvate => Pyruvate. Nucleoside triphosphate + Pyruvate <=> NDP + Phosphoenolpyruvate (R02320, EC 2.7.1.40). Catalysed by pyruvate kinase: pyk.
